# Virion - Lassa virus and SFTS virus - Nasonia vitripennis (jewel wasp)
KEGG pathway nvi03273
Organism: Nasonia vitripennis (jewel wasp) (Eukaryotes > Animals > Insects > Hymenoptera)
Genes are placed on KEGG's reference pathway by orthology. The organism may not use every step.
Class: Genetic Information Processing > Information processing in viruses

[Genes]
  Lamp1 (100122692): lysosome-associated membrane glycoprotein 1 [K06528]
  100116437: dystroglycan isoform X1 [K06265]
  zip (100123838): myosin heavy chain, non-muscle isoform X1 [K10352]
